A KEGG organism pathway
Organism: Aerococcus viridans (Prokaryotes > Bacteria > Bacilli > Aerococcus)
Derived from the reference map by orthology, which does not show that the pathway is active here.

Reactions
* Benzoyl phosphate => Benzoate. Benzoyl phosphate + H2O <=> Benzoate + Orthophosphate (R01421, EC 3.6.1.7). Catalysed by acylphosphatase: AWM76_03675.
* Benzamide => Benzoate. Benzamide + H2O <=> Benzoate + Ammonia (R05590, EC 3.5.1.4). Catalysed by amidase: AWM76_09495.

Name of this pathway: Aminobenzoate degradation - Aerococcus viridans
KEGG pathway avs00627
Class: Metabolism > Xenobiotics biodegradation and metabolism
